Clusters of the STRING functional association network
Organism: Lactuca sativa

Aldo/keto reductase family, and Acyl chain remodeling of DAG and TAG: LSAT_3X27501, LSAT_1X95460, LSAT_5X154661, LSAT_5X154601, LSAT_5X154641, LSAT_4X40541, LSAT_7X59540, LSAT_4X56041, LSAT_3X17660, LSAT_9X121420, LSAT_3X120601, LSAT_2X43301, LSAT_4X37521, LSAT_5X88960, LSAT_5X191060, LSAT_8X2220, LSAT_8X88321, LSAT_8X85220, LSAT_1X72461, LSAT_4X26220, LSAT_1X24320, LSAT_2X115640, LSAT_5X8920, LSAT_0X18301, LSAT_8X67640, LSAT_7X6300, LSAT_7X6261, LSAT_1X50440, LSAT_4X96981, LSAT_8X127040, LSAT_2X49461, LSAT_2X48260, LSAT_2X49561, LSAT_2X48320, LSAT_2X49721, LSAT_1X31380, LSAT_7X35221, LSAT_7X19900, LSAT_4X55821, LSAT_6X57741, LSAT_6X58140, LSAT_6X57901, LSAT_6X57801, LSAT_6X57841, LSAT_6X58041, LSAT_6X58021, LSAT_6X57961
Aldo/keto reductase family, and Acyl chain remodeling of DAG and TAG: LSAT_3X27501, LSAT_1X95460, LSAT_5X154661, LSAT_5X154601, LSAT_5X154641, LSAT_4X40541, LSAT_7X59540, LSAT_4X56041, LSAT_3X17660, LSAT_3X120601, LSAT_2X43301, LSAT_4X37521, LSAT_5X88960, LSAT_5X191060, LSAT_8X2220, LSAT_8X88321, LSAT_8X85220, LSAT_1X72461, LSAT_4X26220, LSAT_1X24320, LSAT_2X115640, LSAT_5X8920, LSAT_0X18301, LSAT_8X67640, LSAT_7X6300, LSAT_7X6261, LSAT_1X50440, LSAT_4X96981, LSAT_8X127040, LSAT_2X49461, LSAT_2X49561, LSAT_2X48320, LSAT_1X31380, LSAT_7X19900, LSAT_4X55821, LSAT_6X58140, LSAT_6X57901, LSAT_6X57801, LSAT_6X57841, LSAT_6X58041, LSAT_6X58021, LSAT_6X57961
Mixed, incl. Aldo/keto reductase family, and Acyl chain remodeling of DAG and TAG: LSAT_3X27501, LSAT_1X95460, LSAT_5X154661, LSAT_5X154601, LSAT_5X154641, LSAT_7X59540, LSAT_4X56041, LSAT_3X17660, LSAT_3X120601, LSAT_2X43301, LSAT_4X37521, LSAT_5X88960, LSAT_5X191060, LSAT_8X2220, LSAT_8X88321, LSAT_8X85220, LSAT_1X72461, LSAT_4X26220, LSAT_1X24320, LSAT_2X115640, LSAT_5X8920, LSAT_0X18301, LSAT_8X67640, LSAT_7X6300, LSAT_7X6261, LSAT_1X50440, LSAT_4X96981, LSAT_8X127040, LSAT_2X49561, LSAT_2X48320, LSAT_1X31380, LSAT_7X19900, LSAT_4X55821, LSAT_6X58140, LSAT_6X57841, LSAT_6X58041, LSAT_6X57961
Aldo/keto reductase, conserved site, and Acyl chain remodeling of DAG and TAG: LSAT_3X27501, LSAT_5X154661, LSAT_5X154601, LSAT_5X154641, LSAT_7X59540, LSAT_5X191060, LSAT_8X2220, LSAT_8X88321, LSAT_8X85220, LSAT_4X26220, LSAT_2X115640, LSAT_5X8920, LSAT_0X18301, LSAT_8X67640, LSAT_1X50440, LSAT_4X96981, LSAT_1X31380, LSAT_4X55821
Mixed, incl. Aldo/keto reductase, conserved site, and Glycerol kinase: LSAT_3X27501, LSAT_5X154601, LSAT_5X191060, LSAT_8X2220, LSAT_8X85220, LSAT_4X26220, LSAT_2X115640, LSAT_5X8920, LSAT_8X67640, LSAT_1X31380, LSAT_4X55821
Glycerol kinase, and Aldo-keto reductase family 4C: LSAT_8X85220, LSAT_2X115640, LSAT_5X8920, LSAT_8X67640, LSAT_1X31380
Inositol oxygenase, and Aldo-keto reductase family 4C: LSAT_5X154661, LSAT_5X154641, LSAT_7X59540, LSAT_8X88321, LSAT_0X18301, LSAT_4X96981
Mixed, incl. Diaminopimelate biosynthetic process, and Potassium channel, voltage-dependent, beta subunit, KCNAB-related: LSAT_1X95460, LSAT_4X56041, LSAT_3X17660, LSAT_3X120601, LSAT_2X43301, LSAT_4X37521, LSAT_1X72461, LSAT_1X24320, LSAT_7X6300, LSAT_7X6261, LSAT_8X127040, LSAT_2X49561, LSAT_2X48320, LSAT_7X19900, LSAT_6X57961
Mixed, incl. Diaminopimelate biosynthetic process, and Potassium channel, voltage-dependent, beta subunit, KCNAB-related: LSAT_1X95460, LSAT_4X56041, LSAT_3X17660, LSAT_3X120601, LSAT_4X37521, LSAT_1X72461, LSAT_7X6300, LSAT_8X127040, LSAT_2X48320, LSAT_7X19900
Diaminopimelate biosynthetic process, and Formate catabolic process: LSAT_1X95460, LSAT_4X56041, LSAT_3X17660, LSAT_2X48320, LSAT_7X19900
Mixed, incl. NUC153 domain, and Krr1, KH1 domain: LSAT_5X142541, LSAT_4X108400, LSAT_3X110060, LSAT_5X75341, LSAT_2X52561
Aldo-keto reductase (NADP) activity: LSAT_3X41380, LSAT_8X167001, LSAT_4X182101, LSAT_2X49621, LSAT_2X48980, LSAT_2X49641, LSAT_2X135621
Zinc-binding dehydrogenase, and NHL repeat: LSAT_4X96240, LSAT_7X87621, LSAT_7X87060, LSAT_7X87300, LSAT_8X65881, LSAT_0X44741, LSAT_7X45340, LSAT_7X45300, LSAT_3X80180, LSAT_2X128301, LSAT_2X128581, LSAT_2X128380, LSAT_2X128341, LSAT_2X128201, LSAT_2X128480, LSAT_2X128100, LSAT_2X128281, LSAT_2X128161, LSAT_8X138880, LSAT_5X21081, LSAT_8X159121, LSAT_1X90381, LSAT_1X90421, LSAT_2X125780, LSAT_0X12400, LSAT_8X10020, LSAT_6X68140, LSAT_9X108840, LSAT_5X170480, LSAT_4X181520, LSAT_4X160020, LSAT_9X51780, LSAT_9X51700, LSAT_9X51680, LSAT_1X76460, LSAT_1X76380, LSAT_1X76340, LSAT_1X73901, LSAT_2X16901, LSAT_7X102241, LSAT_7X20060
Zinc-binding dehydrogenase, and NHL repeat: LSAT_4X96240, LSAT_7X87621, LSAT_7X87060, LSAT_7X87300, LSAT_8X65881, LSAT_0X44741, LSAT_7X45340, LSAT_7X45300, LSAT_3X80180, LSAT_2X128301, LSAT_2X128581, LSAT_2X128380, LSAT_2X128480, LSAT_2X128281, LSAT_2X128161, LSAT_8X138880, LSAT_5X21081, LSAT_8X159121, LSAT_1X90381, LSAT_1X90421, LSAT_2X125780, LSAT_0X12400, LSAT_8X10020, LSAT_6X68140, LSAT_4X181520, LSAT_4X160020, LSAT_9X51680, LSAT_1X76460, LSAT_1X76380, LSAT_1X76340, LSAT_1X73901, LSAT_2X16901, LSAT_7X102241, LSAT_7X20060
Mixed, incl. Medium-chain dehydrogenase/reductase, and NADPH:quinone reductase activity: LSAT_4X96240, LSAT_7X87621, LSAT_7X87060, LSAT_7X87300, LSAT_8X65881, LSAT_0X44741, LSAT_7X45340, LSAT_7X45300, LSAT_2X128301, LSAT_2X128380, LSAT_2X128480, LSAT_2X128281, LSAT_8X138880, LSAT_5X21081, LSAT_8X159121, LSAT_1X90381, LSAT_1X90421, LSAT_2X125780, LSAT_0X12400, LSAT_6X68140, LSAT_4X181520, LSAT_4X160020, LSAT_9X51680, LSAT_1X76460, LSAT_1X76340, LSAT_2X16901, LSAT_7X102241, LSAT_7X20060
Mixed, incl. Medium-chain dehydrogenase/reductase, and NHL repeat: LSAT_4X96240, LSAT_7X87621, LSAT_7X87060, LSAT_7X87300, LSAT_8X65881, LSAT_0X44741, LSAT_2X128480, LSAT_2X128281, LSAT_8X138880, LSAT_5X21081, LSAT_8X159121, LSAT_1X90381, LSAT_1X90421, LSAT_2X125780, LSAT_0X12400, LSAT_6X68140, LSAT_4X181520, LSAT_4X160020, LSAT_1X76460, LSAT_1X76340, LSAT_7X102241, LSAT_7X20060
Mixed, incl. Quinone oxidoreductase/zeta-crystallin, conserved site, and NHL repeat: LSAT_4X96240, LSAT_7X87621, LSAT_7X87060, LSAT_7X87300, LSAT_8X65881, LSAT_0X44741, LSAT_2X128480, LSAT_2X128281, LSAT_8X138880, LSAT_5X21081, LSAT_8X159121, LSAT_1X90381, LSAT_1X90421, LSAT_2X125780, LSAT_4X160020, LSAT_7X102241
Quinone oxidoreductase/zeta-crystallin, conserved site, and NADPH:quinone reductase activity: LSAT_7X87621, LSAT_7X87060, LSAT_7X87300, LSAT_2X128480, LSAT_2X128281, LSAT_8X138880, LSAT_1X90381, LSAT_1X90421, LSAT_2X125780, LSAT_4X160020, LSAT_7X102241
Quinone oxidoreductase/zeta-crystallin, conserved site, and Peroxiredoxin-like 2A/B/C: LSAT_7X87621, LSAT_7X87060, LSAT_7X87300, LSAT_8X138880, LSAT_2X125780, LSAT_4X160020
Medium-chain dehydrogenase/reductase, and NHL repeat: LSAT_4X96240, LSAT_8X65881, LSAT_0X44741, LSAT_5X21081, LSAT_8X159121
Pwp2p-containing subcomplex of 90S preribosome, and U3 snoRNA binding: LSAT_6X28620, LSAT_4X3900, LSAT_7X16460, LSAT_9X9921, LSAT_1X27101, LSAT_5X189761, LSAT_1X33541
Mixed, incl. Glycoside hydrolase, family 35, and pfkB family carbohydrate kinase: LSAT_4X96461, LSAT_4X45501, LSAT_7X89660, LSAT_8X70721, LSAT_5X142340, LSAT_9X33800, LSAT_5X182580, LSAT_5X154220, LSAT_2X136240, LSAT_8X46320, LSAT_3X49121, LSAT_7X46860, LSAT_5X27761, LSAT_7X49301, LSAT_5X47780, LSAT_5X48061, LSAT_9X11840, LSAT_9X9520, LSAT_7X27441, LSAT_5X13320, LSAT_3X98221, LSAT_3X53720, LSAT_4X36561, LSAT_4X36541, LSAT_4X74540, LSAT_3X2180, LSAT_9X40260, LSAT_2X29420, LSAT_3X6681, LSAT_5X27201, LSAT_7X91720, LSAT_6X12340, LSAT_3X25181, LSAT_3X25121, LSAT_3X23920, LSAT_2X105821, LSAT_1X16540, LSAT_1X16721, LSAT_2X78140, LSAT_1X40661, LSAT_5X180041, LSAT_2X117520, LSAT_0X39301, LSAT_1X7780, LSAT_2X128761, LSAT_2X128820, LSAT_5X135361, LSAT_4X7721, LSAT_4X95281, LSAT_6X7540, LSAT_3X59560, LSAT_9X16300, LSAT_8X126180, LSAT_0X18880, LSAT_8X142440, LSAT_1X125220, LSAT_4X151720, LSAT_6X106280, LSAT_3X75160, LSAT_2X16580
Mixed, incl. Glycoside hydrolase, family 35, and pfkB family carbohydrate kinase: LSAT_4X96461, LSAT_4X45501, LSAT_7X89660, LSAT_5X142340, LSAT_7X46860, LSAT_5X27761, LSAT_7X49301, LSAT_5X47780, LSAT_5X48061, LSAT_9X9520, LSAT_3X98221, LSAT_4X36561, LSAT_4X36541, LSAT_3X2180, LSAT_2X29420, LSAT_3X6681, LSAT_7X91720, LSAT_6X12340, LSAT_3X25181, LSAT_3X25121, LSAT_3X23920, LSAT_2X105821, LSAT_1X16721, LSAT_2X78140, LSAT_1X40661, LSAT_2X117520, LSAT_0X39301, LSAT_2X128761, LSAT_2X128820, LSAT_5X135361, LSAT_4X7721, LSAT_4X95281, LSAT_6X7540, LSAT_3X59560, LSAT_8X126180, LSAT_0X18880, LSAT_8X142440, LSAT_1X125220, LSAT_4X151720, LSAT_3X75160
Mixed, incl. Glycoside hydrolase, family 35, and pfkB family carbohydrate kinase: LSAT_4X96461, LSAT_4X45501, LSAT_7X89660, LSAT_7X46860, LSAT_5X27761, LSAT_7X49301, LSAT_5X47780, LSAT_5X48061, LSAT_9X9520, LSAT_3X98221, LSAT_4X36561, LSAT_4X36541, LSAT_3X2180, LSAT_2X29420, LSAT_3X6681, LSAT_7X91720, LSAT_6X12340, LSAT_3X25181, LSAT_3X25121, LSAT_3X23920, LSAT_2X105821, LSAT_1X16721, LSAT_2X78140, LSAT_1X40661, LSAT_0X39301, LSAT_2X128820, LSAT_4X7721, LSAT_6X7540, LSAT_3X59560, LSAT_8X126180, LSAT_0X18880, LSAT_8X142440, LSAT_1X125220, LSAT_4X151720, LSAT_3X75160
Mixed, incl. pfkB family carbohydrate kinase, and Glycosyl hydrolases family 32: LSAT_4X96461, LSAT_4X45501, LSAT_7X89660, LSAT_7X46860, LSAT_5X27761, LSAT_7X49301, LSAT_5X47780, LSAT_5X48061, LSAT_9X9520, LSAT_4X36561, LSAT_3X2180, LSAT_2X29420, LSAT_3X6681, LSAT_7X91720, LSAT_6X12340, LSAT_3X25181, LSAT_3X25121, LSAT_3X23920, LSAT_2X105821, LSAT_1X16721, LSAT_2X78140, LSAT_0X39301, LSAT_2X128820, LSAT_4X7721, LSAT_6X7540, LSAT_8X142440, LSAT_1X125220, LSAT_4X151720, LSAT_3X75160
pfkB family carbohydrate kinase, and Glycosyl hydrolases family 32: LSAT_4X96461, LSAT_4X45501, LSAT_7X89660, LSAT_7X46860, LSAT_5X27761, LSAT_5X47780, LSAT_5X48061, LSAT_9X9520, LSAT_3X2180, LSAT_2X29420, LSAT_3X25181, LSAT_3X25121, LSAT_3X23920, LSAT_2X128820, LSAT_4X7721, LSAT_6X7540, LSAT_8X142440, LSAT_1X125220
pfkB family carbohydrate kinase, and Glycoside hydrolase, family 32, active site: LSAT_4X96461, LSAT_7X89660, LSAT_7X46860, LSAT_5X27761, LSAT_5X47780, LSAT_5X48061, LSAT_9X9520, LSAT_3X2180, LSAT_2X29420, LSAT_3X25181, LSAT_3X23920, LSAT_4X7721, LSAT_6X7540
Mixed, incl. 5-Dehydro-2-deoxygluconokinase-like superfamily, and Adenosine kinase: LSAT_4X96461, LSAT_7X89660, LSAT_7X46860, LSAT_3X2180, LSAT_2X29420, LSAT_4X7721
Mixed, incl. Glycosyl transferases group 1, and Carbohydrate binding domain CBM49: LSAT_6X12340, LSAT_2X105821, LSAT_1X16721, LSAT_0X39301, LSAT_4X151720
Glycosyl hydrolases family 35, and Glycoside hydrolase, family 35: LSAT_3X98221, LSAT_1X40661, LSAT_3X59560, LSAT_8X126180, LSAT_0X18880
Beta-galactosidase, beta-sandwich domain, and Plant invertase/pectin methylesterase inhibitor: LSAT_5X142340, LSAT_2X117520, LSAT_2X128761, LSAT_5X135361, LSAT_4X95281
Chloroplast nucleoid, and Carbohydrate/purine kinase, PfkB, conserved site: LSAT_8X70721, LSAT_9X33800, LSAT_5X182580, LSAT_5X154220, LSAT_2X136240, LSAT_8X46320, LSAT_3X49121, LSAT_9X11840, LSAT_7X27441, LSAT_5X13320, LSAT_3X53720, LSAT_4X74540, LSAT_9X40260, LSAT_5X27201, LSAT_1X16540, LSAT_5X180041, LSAT_1X7780, LSAT_9X16300, LSAT_6X106280, LSAT_2X16580
Plastid-encoded plastid RNA polymerase complex, and Chloroplast nucleoid: LSAT_8X70721, LSAT_9X33800, LSAT_5X182580, LSAT_5X154220, LSAT_2X136240, LSAT_3X49121, LSAT_7X27441, LSAT_5X13320, LSAT_3X53720, LSAT_4X74540, LSAT_9X40260, LSAT_1X16540, LSAT_1X7780, LSAT_9X16300, LSAT_2X16580
Plastid-encoded plastid RNA polymerase complex, and Thioredoxin-like domain: LSAT_9X33800, LSAT_2X136240, LSAT_7X27441, LSAT_5X13320, LSAT_3X53720, LSAT_4X74540, LSAT_9X40260, LSAT_1X16540, LSAT_1X7780, LSAT_2X16580
Plastid-encoded plastid RNA polymerase complex, and Thioredoxin-like domain: LSAT_7X27441, LSAT_5X13320, LSAT_3X53720, LSAT_9X40260, LSAT_2X16580
Mixed, incl. SUN domain, and Phospholipid homeostasis: LSAT_5X69280, LSAT_4X20780, LSAT_3X11200, LSAT_8X70581, LSAT_7X65181, LSAT_4X135580, LSAT_8X71460, LSAT_4X103680, LSAT_3X31161, LSAT_3X104360, LSAT_1X25201, LSAT_1X80781, LSAT_5X61101, LSAT_3X85580, LSAT_6X83700, LSAT_1X105040
SUN domain-containing Suco/Slp1-like, and WPP domain-interacting tail-anchored protein: LSAT_5X69280, LSAT_4X20780, LSAT_3X11200, LSAT_8X70581, LSAT_3X104360, LSAT_1X80781, LSAT_5X61101, LSAT_6X83700
SUN domain-containing protein 1-5, and Short chain dehydrogenase: LSAT_7X65181, LSAT_4X103680, LSAT_3X31161, LSAT_1X25201, LSAT_3X85580, LSAT_1X105040
Mixed, incl. Water-soluble vitamin biosynthetic process, and Phosphatase PHOSPHO-type: LSAT_8X53481, LSAT_4X9120, LSAT_1X2401, LSAT_1X119100, LSAT_4X168200, LSAT_6X16821, LSAT_2X135080, LSAT_5X150381, LSAT_6X31981, LSAT_1X91120, LSAT_2X61421, LSAT_5X3561, LSAT_1X34600, LSAT_8X101401, LSAT_5X96721, LSAT_5X46001, LSAT_9X11541, LSAT_1X65480, LSAT_7X26981, LSAT_5X158421, THI1, LSAT_9X81040, LSAT_4X30860, LSAT_9X901, LSAT_9X1100, LSAT_9X5901, LSAT_9X5860, LSAT_9X42141, LSAT_4X172441, LSAT_2X67140, LSAT_3X24981, LSAT_0X4721, THI1-2, LSAT_7X79100, LSAT_3X32161, LSAT_8X2520, LSAT_1X2900, LSAT_4X154720, LSAT_5X130361, LSAT_7X114400, LSAT_4X99921, LSAT_4X95661, LSAT_4X95701, LSAT_4X95601, LSAT_8X35560, LSAT_5X180420, LSAT_8X149340, LSAT_1X129281, LSAT_8X94740, LSAT_5X123640, LSAT_2X16740, LSAT_4X102220, LSAT_2X2740, LSAT_5X36701, LSAT_7X37721, LSAT_0X4201
Mixed, incl. Water-soluble vitamin biosynthetic process, and Phosphatase PHOSPHO-type: LSAT_8X53481, LSAT_4X9120, LSAT_1X2401, LSAT_4X168200, LSAT_6X16821, LSAT_2X135080, LSAT_5X150381, LSAT_6X31981, LSAT_1X91120, LSAT_5X3561, LSAT_1X34600, LSAT_8X101401, LSAT_5X96721, LSAT_9X11541, LSAT_1X65480, LSAT_5X158421, THI1, LSAT_9X81040, LSAT_4X30860, LSAT_9X901, LSAT_9X1100, LSAT_9X5901, LSAT_9X5860, LSAT_9X42141, LSAT_2X67140, LSAT_0X4721, THI1-2, LSAT_7X79100, LSAT_3X32161, LSAT_8X2520, LSAT_4X154720, LSAT_5X130361, LSAT_7X114400, LSAT_4X99921, LSAT_4X95661, LSAT_4X95701, LSAT_4X95601, LSAT_8X35560, LSAT_5X180420, LSAT_8X149340, LSAT_1X129281, LSAT_8X94740, LSAT_5X123640, LSAT_2X16740, LSAT_4X102220, LSAT_2X2740, LSAT_7X37721, LSAT_0X4201
